Glycerophospholipid metabolism in Parabacteroides sp D13 (part 2 of 2)
Subsystem of AGORA2 Parabacteroides sp D13, a genome-scale metabolic model of Parabacteroides sp D13, version 2.01. It holds 183 reactions and 21 genes.
Reactions are grouped by the subsystem they have in other AGORA2 strains.

reaction | equation | compartment | EC | gene rule | PMID
Glycerol Kinase | ATP + Glycerol → ADP + Glycerol 3-phosphate + proton | cytoplasm | 2.7.1.30 | 563193.3.peg.3389 | -
diacylglycerol kinase (n-C12:0) | 1,2-Diacyl-sn-glycerol (didodecanoyl, n-C12:0) + ATP → ADP + proton + 1,2-didodecanoyl-sn-glycerol 3-phosphate | cytoplasm | 2.7.1.107 | 563193.3.peg.3221 | -
CDP-diacylglycerol synthetase (n-C12:0) | CTP + proton + 1,2-didodecanoyl-sn-glycerol 3-phosphate → CDP-1,2-didodecanoylglycerol + Diphosphate | cytoplasm | 2.7.7.41 | 563193.3.peg.3323 | -
Phosphatidylserine syntase (n-C12:0) | CDP-1,2-didodecanoylglycerol + L-serine → CMP + proton + phosphatidylserine (didodecanoyl, n-C12:0) | cytoplasm | 2.7.8.8 | 563193.3.peg.3526 | -
Phosphatidylserine decarboxylase (n-C12:0) | proton + phosphatidylserine (didodecanoyl, n-C12:0) → Carbon dioxide + phosphatidylethanolamine (didodecanoyl, n-C12:0) | cytoplasm | 4.1.1.65 | 563193.3.peg.3527 | -
Phospholipase A1 (phosphatidylethanolamine, n-C12:0) | Water + phosphatidylethanolamine (didodecanoyl, n-C12:0) → 2-Acyl-sn-glycero-3-phosphoethanolamine (n-C12:0) + laurate + proton | cytoplasm | 3.1.1.32 | 563193.3.peg.4056 | -
Lysophospholipase L2 (2-acylglycerophosphoethanolamine, n-C12:0) | 2-Acyl-sn-glycero-3-phosphoethanolamine (n-C12:0) + Water → laurate + sn-Glycero-3-phosphoethanolamine + proton | cytoplasm | 3.1.1.5 | 563193.3.peg.2876 | -
Phospholipase A2 (phosphatidylethanolamine, n-C12:0) | Water + phosphatidylethanolamine (didodecanoyl, n-C12:0) → 1-Acyl-sn-glycero-3-phosphoethanolamine (n-C12:0) + laurate + proton | cytoplasm | 3.1.1.4 | 563193.3.peg.4056 | -
Lysophospholipase L1 (2-acylglycerophosphoethanolamine, n-C12:0) | 1-Acyl-sn-glycero-3-phosphoethanolamine (n-C12:0) + Water → laurate + sn-Glycero-3-phosphoethanolamine + proton | cytoplasm | 3.1.1.5 | 563193.3.peg.2876 | -
Phospholipase A1 (phosphatidate, n-C12:0) | Water + 1,2-didodecanoyl-sn-glycerol 3-phosphate → 2-dodecanoyl-sn-glycerol 3-phosphate + laurate | cytoplasm | 3.1.1.32 | 563193.3.peg.4056 | -
Lysophospholipase L2 (2-acylglycerophosphotidate, n-C12:0) | 2-dodecanoyl-sn-glycerol 3-phosphate + Water → laurate + Glycerol 3-phosphate + 2 proton | cytoplasm | 3.1.1.5 | 563193.3.peg.2876 | -
Phospholipase A2 (phosphatidate, n-C12:0) | Water + 1,2-didodecanoyl-sn-glycerol 3-phosphate → 1-acyl-sn-glycerol 3-phosphate(2-) + laurate + proton | cytoplasm | 3.1.1.4 | 563193.3.peg.4056 | -
1-tetradecanoyl-sn-glycerol 3-phosphate O-acyltransferase (n-C12:0) | 1-acyl-sn-glycerol 3-phosphate(2-) + Dodecanoyl-ACP (n-C12:0ACP) → acyl carrier protein + 1,2-didodecanoyl-sn-glycerol 3-phosphate | cytoplasm | 2.3.1.51 | 563193.3.peg.2874 | -
Lysophospholipase L1 (2-acylglycerophosphotidate, n-C12:0) | 1-acyl-sn-glycerol 3-phosphate(2-) + Water → laurate + Glycerol 3-phosphate + proton | cytoplasm | 3.1.1.5 | 563193.3.peg.2876 | -
diacylglycerol kinase (n-C14:0) | 1,2-Diacyl-sn-glycerol (ditetradecanoyl, n-C14:0) + ATP → ADP + proton + 1,2-ditetradecanoyl-sn-glycerol 3-phosphate | cytoplasm | 2.7.1.107 | 563193.3.peg.3221 | -
diacylglycerol kinase (n-C14:1) | 1,2-Diacyl-sn-glycerol (ditetradec-7-enoyl, n-C14:1) + ATP → ADP + proton + 1,2-ditetradec-7-enoyl-sn-glycerol 3-phosphate | cytoplasm | 2.7.1.107 | 563193.3.peg.3221 | -
CDP-diacylglycerol synthetase (n-C14:1) | CTP + proton + 1,2-ditetradec-7-enoyl-sn-glycerol 3-phosphate → CDP-1,2-ditetradec-7-enoylglycerol + Diphosphate | cytoplasm | 2.7.7.41 | 563193.3.peg.3323 | -
Phosphatidylserine syntase (n-C14:1) | CDP-1,2-ditetradec-7-enoylglycerol + L-serine → CMP + proton + phosphatidylserine (ditetradec-7-enoyl, n-C14:1) | cytoplasm | 2.7.8.8 | 563193.3.peg.3526 | -
Phosphatidylserine decarboxylase (n-C14:1) | proton + phosphatidylserine (ditetradec-7-enoyl, n-C14:1) → Carbon dioxide + phosphatidylethanolamine (ditetradec-7-enoyl, n-C14:1) | cytoplasm | 4.1.1.65 | 563193.3.peg.3527 | -
Phospholipase A1 (phosphatidylethanolamine, n-C14:1) | Water + phosphatidylethanolamine (ditetradec-7-enoyl, n-C14:1) → 2-Acyl-sn-glycero-3-phosphoethanolamine (n-C14:1) + proton + tetradecenoate (n-C14:1) | cytoplasm | 3.1.1.32 | 563193.3.peg.4056 | -
Lysophospholipase L2 (2-acylglycerophosphoethanolamine, n-C14:1) | 2-Acyl-sn-glycero-3-phosphoethanolamine (n-C14:1) + Water → sn-Glycero-3-phosphoethanolamine + proton + tetradecenoate (n-C14:1) | cytoplasm | 3.1.1.5 | 563193.3.peg.2876 | -
Phospholipase A2 (phosphatidylethanolamine, n-C14:1) | Water + phosphatidylethanolamine (ditetradec-7-enoyl, n-C14:1) → 1-Acyl-sn-glycero-3-phosphoethanolamine (n-C14:1) + proton + tetradecenoate (n-C14:1) | cytoplasm | 3.1.1.4 | 563193.3.peg.4056 | -
Lysophospholipase L1 (2-acylglycerophosphoethanolamine, n-C14:1) | 1-Acyl-sn-glycero-3-phosphoethanolamine (n-C14:1) + Water → sn-Glycero-3-phosphoethanolamine + proton + tetradecenoate (n-C14:1) | cytoplasm | 3.1.1.5 | 563193.3.peg.2876 | -
Phospholipase A1 (phosphatidate, n-C14:1) | Water + 1,2-ditetradec-7-enoyl-sn-glycerol 3-phosphate → 2-tetradec-7-enoyl-sn-glycerol 3-phosphate + tetradecenoate (n-C14:1) | cytoplasm | 3.1.1.32 | 563193.3.peg.4056 | -
Lysophospholipase L2 (2-acylglycerophosphotidate, n-C14:1) | 2-tetradec-7-enoyl-sn-glycerol 3-phosphate + Water → Glycerol 3-phosphate + 2 proton + tetradecenoate (n-C14:1) | cytoplasm | 3.1.1.5 | 563193.3.peg.2876 | -
Phospholipase A2 (phosphatidate, n-C14:1) | Water + 1,2-ditetradec-7-enoyl-sn-glycerol 3-phosphate → 1-tetradec-7-enoyl-sn-glycerol 3-phosphate + proton + tetradecenoate (n-C14:1) | cytoplasm | 3.1.1.4 | 563193.3.peg.4056 | -
1-tetradec-7-enoyl-sn-glycerol 3-phosphate O-acyltransferase (n-C14:1) | 1-tetradec-7-enoyl-sn-glycerol 3-phosphate + cis-tetradec-7-enoyl-[acyl-carrier protein] (n-C14:1) → acyl carrier protein + 1,2-ditetradec-7-enoyl-sn-glycerol 3-phosphate | cytoplasm | 2.3.1.51 | 563193.3.peg.2874 | -
Lysophospholipase L1 (2-acylglycerophosphotidate, n-C14:1) | 1-tetradec-7-enoyl-sn-glycerol 3-phosphate + Water → Glycerol 3-phosphate + proton + tetradecenoate (n-C14:1) | cytoplasm | 3.1.1.5 | 563193.3.peg.2876 | -
diacylglycerol kinase (n-C16:0) | 1,2-Diacyl-sn-glycerol (dihexadecanoyl, n-C16:0) + ATP → ADP + proton + 1,2-dihexadecanoyl-sn-glycerol 3-phosphate | cytoplasm | 2.7.1.107 | 563193.3.peg.3221 | -
diacylglycerol kinase (n-C16:1) | 1,2-Diacyl-sn-glycerol (dihexadec-9-enoyl, n-C16:1) + ATP → ADP + proton + 1,2-dihexadec-9-enoyl-sn-glycerol 3-phosphate | cytoplasm | 2.7.1.107 | 563193.3.peg.3221 | -
CDP-diacylglycerol synthetase (n-C16:1) | CTP + proton + 1,2-dihexadec-9-enoyl-sn-glycerol 3-phosphate → CDP-1,2-dihexadec-9-enoylglycerol + Diphosphate | cytoplasm | 2.7.7.41 | 563193.3.peg.3323 | -
Phosphatidylserine syntase (n-C16:1) | CDP-1,2-dihexadec-9-enoylglycerol + L-serine → CMP + proton + phosphatidylserine (dihexadec-9-enoyl, n-C16:1) | cytoplasm | 2.7.8.8 | 563193.3.peg.3526 | -
Phosphatidylserine decarboxylase (n-C16:1) | proton + phosphatidylserine (dihexadec-9-enoyl, n-C16:1) → Carbon dioxide + phosphatidylethanolamine (dihexadec-9enoyl, n-C16:1) | cytoplasm | 4.1.1.65 | 563193.3.peg.3527 | -
Phospholipase A1 (phosphatidylethanolamine, n-C16:1) | Water + phosphatidylethanolamine (dihexadec-9enoyl, n-C16:1) → 2-Acyl-sn-glycero-3-phosphoethanolamine (n-C16:1) + proton + Hexadecenoate (n-C16:1) | cytoplasm | 3.1.1.32 | 563193.3.peg.4056 | -
Lysophospholipase L2 (2-acylglycerophosphoethanolamine, n-C16:1) | 2-Acyl-sn-glycero-3-phosphoethanolamine (n-C16:1) + Water → sn-Glycero-3-phosphoethanolamine + proton + Hexadecenoate (n-C16:1) | cytoplasm | 3.1.1.5 | 563193.3.peg.2876 | -
Phospholipase A2 (phosphatidylethanolamine, n-C16:1) | Water + phosphatidylethanolamine (dihexadec-9enoyl, n-C16:1) → 1-Acyl-sn-glycero-3-phosphoethanolamine (n-C16:1) + proton + Hexadecenoate (n-C16:1) | cytoplasm | 3.1.1.4 | 563193.3.peg.4056 | -
Lysophospholipase L1 (2-acylglycerophosphoethanolamine, n-C16:1) | 1-Acyl-sn-glycero-3-phosphoethanolamine (n-C16:1) + Water → sn-Glycero-3-phosphoethanolamine + proton + Hexadecenoate (n-C16:1) | cytoplasm | 3.1.1.5 | 563193.3.peg.2876 | -
Phospholipase A1 (phosphatidate, n-C16:1) | Water + 1,2-dihexadec-9-enoyl-sn-glycerol 3-phosphate → 2-hexadec-9-enoyl-sn-glycerol 3-phosphate + Hexadecenoate (n-C16:1) | cytoplasm | 3.1.1.32 | 563193.3.peg.4056 | -
Lysophospholipase L2 (2-acylglycerophosphotidate, n-C16:1) | 2-hexadec-9-enoyl-sn-glycerol 3-phosphate + Water → Glycerol 3-phosphate + 2 proton + Hexadecenoate (n-C16:1) | cytoplasm | 3.1.1.5 | 563193.3.peg.2876 | -
Phospholipase A2 (phosphatidate, n-C16:1) | Water + 1,2-dihexadec-9-enoyl-sn-glycerol 3-phosphate → 1-hexadec-9-enoyl-sn-glycerol 3-phosphate + proton + Hexadecenoate (n-C16:1) | cytoplasm | 3.1.1.4 | 563193.3.peg.4056 | -
1-hexadec-7-enoyl-sn-glycerol 3-phosphate O-acyltransferase (n-C16:1) | 1-hexadec-9-enoyl-sn-glycerol 3-phosphate + cis-hexadec-9-enoyl-[acyl-carrier protein] (n-C16:1) → acyl carrier protein + 1,2-dihexadec-9-enoyl-sn-glycerol 3-phosphate | cytoplasm | 2.3.1.51 | 563193.3.peg.2874 | -
Lysophospholipase L1 (2-acylglycerophosphotidate, n-C16:1) | 1-hexadec-9-enoyl-sn-glycerol 3-phosphate + Water → Glycerol 3-phosphate + proton + Hexadecenoate (n-C16:1) | cytoplasm | 3.1.1.5 | 563193.3.peg.2876 | -
diacylglycerol kinase (n-C18:0) | 1,2-Diacyl-sn-glycerol (dioctadecanoyl, n-C18:0) + ATP → ADP + proton + 1,2-dioctadecanoyl-sn-glycerol 3-phosphate | cytoplasm | 2.7.1.107 | 563193.3.peg.3221 | -
diacylglycerol kinase (n-C18:1) | 1,2-Diacyl-sn-glycerol (dioctadec-11-enoyl, n-C18:1) + ATP → ADP + proton + 1,2-dioctadec-11-enoyl-sn-glycerol 3-phosphate | cytoplasm | 2.7.1.107 | 563193.3.peg.3221 | -
CDP-diacylglycerol synthetase (n-C18:1) | CTP + proton + 1,2-dioctadec-11-enoyl-sn-glycerol 3-phosphate → CDP-1,2-dioctadec-11-enoylglycerol + Diphosphate | cytoplasm | 2.7.7.41 | 563193.3.peg.3323 | -
Phosphatidylserine syntase (n-C18:1) | CDP-1,2-dioctadec-11-enoylglycerol + L-serine → CMP + proton + phosphatidylserine (dioctadec-11-enoyl, n-C18:1) | cytoplasm | 2.7.8.8 | 563193.3.peg.3526 | -
Phosphatidylserine decarboxylase (n-C18:1) | proton + phosphatidylserine (dioctadec-11-enoyl, n-C18:1) → Carbon dioxide + phosphatidylethanolamine (dioctadec-11-enoyl, n-C18:1) | cytoplasm | 4.1.1.65 | 563193.3.peg.3527 | -
Phospholipase A1 (phosphatidylethanolamine, n-C18:1) | Water + phosphatidylethanolamine (dioctadec-11-enoyl, n-C18:1) → 2-Acyl-sn-glycero-3-phosphoethanolamine (n-C18:1) + proton + octadecenoate (n-C18:1) | cytoplasm | 3.1.1.32 | 563193.3.peg.4056 | -
Lysophospholipase L2 (2-acylglycerophosphoethanolamine, n-C18:1) | 2-Acyl-sn-glycero-3-phosphoethanolamine (n-C18:1) + Water → sn-Glycero-3-phosphoethanolamine + proton + octadecenoate (n-C18:1) | cytoplasm | 3.1.1.5 | 563193.3.peg.2876 | -
Phospholipase A2 (phosphatidylethanolamine, n-C18:1) | Water + phosphatidylethanolamine (dioctadec-11-enoyl, n-C18:1) → 1-Acyl-sn-glycero-3-phosphoethanolamine (n-C18:1) + proton + octadecenoate (n-C18:1) | cytoplasm | 3.1.1.4 | 563193.3.peg.4056 | -
Lysophospholipase L1 (2-acylglycerophosphoethanolamine, n-C18:1) | 1-Acyl-sn-glycero-3-phosphoethanolamine (n-C18:1) + Water → sn-Glycero-3-phosphoethanolamine + proton + octadecenoate (n-C18:1) | cytoplasm | 3.1.1.5 | 563193.3.peg.2876 | -
Phospholipase A1 (phosphatidate, n-C18:1) | Water + 1,2-dioctadec-11-enoyl-sn-glycerol 3-phosphate → 2-octadec-11-enoyl-sn-glycerol 3-phosphate + octadecenoate (n-C18:1) | cytoplasm | 3.1.1.32 | 563193.3.peg.4056 | -
Lysophospholipase L2 (2-acylglycerophosphotidate, n-C18:1) | 2-octadec-11-enoyl-sn-glycerol 3-phosphate + Water → Glycerol 3-phosphate + 2 proton + octadecenoate (n-C18:1) | cytoplasm | 3.1.1.5 | 563193.3.peg.2876 | -
Phospholipase A2 (phosphatidate, n-C18:1) | Water + 1,2-dioctadec-11-enoyl-sn-glycerol 3-phosphate → 1-octadec-11-enoyl-sn-glycerol 3-phosphate + proton + octadecenoate (n-C18:1) | cytoplasm | 3.1.1.4 | 563193.3.peg.4056 | -
1-octadec-7-enoyl-sn-glycerol 3-phosphate O-acyltransferase (n-C18:1) | 1-octadec-11-enoyl-sn-glycerol 3-phosphate + cis-octadec-11-enoyl-[acyl-carrier protein] (n-C18:1) → acyl carrier protein + 1,2-dioctadec-11-enoyl-sn-glycerol 3-phosphate | cytoplasm | 2.3.1.51 | 563193.3.peg.2874 | -
Lysophospholipase L1 (2-acylglycerophosphotidate, n-C18:1) | 1-octadec-11-enoyl-sn-glycerol 3-phosphate + Water → Glycerol 3-phosphate + proton + octadecenoate (n-C18:1) | cytoplasm | 3.1.1.5 | 563193.3.peg.2876 | -
Glycerophosphodiester Phosphodiesterase (Glycerophosphocholine) | sn-Glycero-3-phosphocholine + Water → Choline + Glycerol 3-phosphate + proton | cytoplasm | 3.1.4.2, 3.1.4.46 | 563193.3.peg.2044 or 563193.3.peg.709 | -
anteisoheptadecanoyl-Diacylglycerol kinase | 1,2-Dianteisoheptadecanoyl-sn-glycerol + ATP → ADP + proton + 1,2-dianteisoheptadecanoyl-sn-glycerol 3-phosphate (14-methyl-hexadecanoyl, anteiso-C17) | cytoplasm | 2.7.1.107 | 563193.3.peg.3221 | -
anteisopentadecanoyl-Diacylglycerol kinase | 1,2-Dianteisopentadecanoyl-sn-glycerol + ATP → ADP + proton + 1,2-dianteisopentadecanoyl-sn-glycerol 3-phosphate (12-methyl-tetradecanoyl, anteiso-C15) | cytoplasm | 2.7.1.107 | 563193.3.peg.3221 | -
isoheptadecanoyl-Diacylglycerol kinase | 1,2-Diisoheptadecanoyl-sn-glycerol + ATP → ADP + proton + 1,2-diisoheptadecanoyl-sn-glycerol 3-phosphate (15-methyl-hexadecanoyl, iso-C17) | cytoplasm | 2.7.1.107 | 563193.3.peg.3221 | -
isohexadecanoyl-Diacylglycerol kinase | 1,2-Diisohexadecanoyl-sn-glycerol + ATP → ADP + proton + 1,2-diisohexadecanoyl-sn-glycerol 3-phosphate (14-methyl-pentadecanoyl, iso-C16) | cytoplasm | 2.7.1.107 | 563193.3.peg.3221 | -
isopentadecanoyl-Diacylglycerol kinase | 1,2-Diisopentadecanoyl-sn-glycerol + ATP → ADP + proton + 1,2-diisopentadecanoyl-sn-glycerol 3-phosphate (13-methyl-tetradecanoyl, iso-C15) | cytoplasm | 2.7.1.107 | 563193.3.peg.3221 | -
isotetradecanoyl-Diacylglycerol kinase | 1,2-Diisotetradecanoyl-sn-glycerol + ATP → ADP + proton + 1,2-diisotetradecanoyl-sn-glycerol 3-phosphate (12-methyl-tridecanoyl, iso-C14) | cytoplasm | 2.7.1.107 | 563193.3.peg.3221 | -
Lysophospholipase L2 (2-acylglycerophosphoethanolamine, n-C18:0) | 2-Acyl-sn-glycero-3-phosphoethanolamine (n-C18:0) + Water → sn-Glycero-3-phosphoethanolamine + proton + octadecanoate (n-C18:0) | cytoplasm | 3.1.1.5 | 563193.3.peg.2876 | -
Phospholipase A1 (phosphatidylglycerol, n-C12:0) | Water + Phosphatidylglycerol (didodecanoyl, n-C12:0) → 2-Acyl-sn-glycero-3-phosphoglycerol (n-C12:0) + laurate + proton | cytoplasm | 3.1.1.32 | 563193.3.peg.4056 | -
Lysophospholipase L2 (2-acylglycerophosphoglycerol, n-C12:0) | 2-Acyl-sn-glycero-3-phosphoglycerol (n-C12:0) + Water → laurate + Glycerophosphoglycerol + proton | cytoplasm | 3.1.1.5 | 563193.3.peg.2876 | -
Glycerophosphodiester phosphodiesterase (Glycerophosphoglycerol) | Glycerophosphoglycerol + Water → Glycerol 3-phosphate + Glycerol + proton | cytoplasm | 3.1.4.46 | 563193.3.peg.2044 or 563193.3.peg.709 | -
Phospholipase A1 (phosphatidylglycerol, n-C14:0) | Water + Phosphatidylglycerol (ditetradecanoyl, n-C14:0) → 2-Acyl-sn-glycero-3-phosphoglycerol (n-C14:0) + proton + tetradecanoate (n-C14:0) | cytoplasm | 3.1.1.32 | 563193.3.peg.4056 | -
Lysophospholipase L2 (2-acylglycerophosphoglycerol, n-C14:0) | 2-Acyl-sn-glycero-3-phosphoglycerol (n-C14:0) + Water → Glycerophosphoglycerol + proton + tetradecanoate (n-C14:0) | cytoplasm | 3.1.1.5 | 563193.3.peg.2876 | -
Phospholipase A1 (phosphatidylglycerol, n-C14:1) | Water + Phosphatidylglycerol (ditetradec-7-enoyl, n-C14:1) → 2-Acyl-sn-glycero-3-phosphoglycerol (n-C14:1) + proton + tetradecenoate (n-C14:1) | cytoplasm | 3.1.1.32 | 563193.3.peg.4056 | -
Lysophospholipase L2 (2-acylglycerophosphoglycerol, n-C14:1) | 2-Acyl-sn-glycero-3-phosphoglycerol (n-C14:1) + Water → Glycerophosphoglycerol + proton + tetradecenoate (n-C14:1) | cytoplasm | 3.1.1.5 | 563193.3.peg.2876 | -
Phospholipase A1 (phosphatidylglycerol, n-C16:0) | Water + Phosphatidylglycerol (dihexadecanoyl, n-C16:0) → 2-Acyl-sn-glycero-3-phosphoglycerol (n-C16:0) + proton + Hexadecanoate (n-C16:0) | cytoplasm | 3.1.1.32 | 563193.3.peg.4056 | -
Lysophospholipase L2 (2-acylglycerophosphoglycerol, n-C16:0) | 2-Acyl-sn-glycero-3-phosphoglycerol (n-C16:0) + Water → Glycerophosphoglycerol + proton + Hexadecanoate (n-C16:0) | cytoplasm | 3.1.1.5 | 563193.3.peg.2876 | -
Phospholipase A1 (phosphatidylglycerol, n-C16:1) | Water + Phosphatidylglycerol (dihexadec-9-enoyl, n-C16:1) → 2-Acyl-sn-glycero-3-phosphoglycerol (n-C16:1) + proton + Hexadecenoate (n-C16:1) | cytoplasm | 3.1.1.32 | 563193.3.peg.4056 | -
Lysophospholipase L2 (2-acylglycerophosphoglycerol, n-C16:1) | 2-Acyl-sn-glycero-3-phosphoglycerol (n-C16:1) + Water → Glycerophosphoglycerol + proton + Hexadecenoate (n-C16:1) | cytoplasm | 3.1.1.5 | 563193.3.peg.2876 | -
Phospholipase A1 (phosphatidylglycerol, n-C18:0) | Water + Phosphatidylglycerol (dioctadecanoyl, n-C18:0) → 2-Acyl-sn-glycero-3-phosphoglycerol (n-C18:0) + proton + octadecanoate (n-C18:0) | cytoplasm | 3.1.1.32 | 563193.3.peg.4056 | -
Lysophospholipase L2 (2-acylglycerophosphoglycerol, n-C18:0) | 2-Acyl-sn-glycero-3-phosphoglycerol (n-C18:0) + Water → Glycerophosphoglycerol + proton + octadecanoate (n-C18:0) | cytoplasm | 3.1.1.5 | 563193.3.peg.2876 | -
Phospholipase A1 (phosphatidylglycerol, n-C18:1) | Water + Phosphatidylglycerol (dioctadec-11-enoyl, n-C18:1) → 2-Acyl-sn-glycero-3-phosphoglycerol (n-C18:1) + proton + octadecenoate (n-C18:1) | cytoplasm | 3.1.1.32 | 563193.3.peg.4056 | -
Lysophospholipase L2 (2-acylglycerophosphoglycerol, n-C18:1) | 2-Acyl-sn-glycero-3-phosphoglycerol (n-C18:1) + Water → Glycerophosphoglycerol + proton + octadecenoate (n-C18:1) | cytoplasm | 3.1.1.5 | 563193.3.peg.2876 | -
Phospholipase A2 (phosphatidylglycerol, n-C12:0) | Water + Phosphatidylglycerol (didodecanoyl, n-C12:0) → 1-Acyl-sn-glycero-3-phosphoglycerol (n-C12:0) + laurate + proton | cytoplasm | 3.1.1.4 | 563193.3.peg.4056 | -
Lysophospholipase L1 (2-acylglycerophosphoglycerol, n-C12:0) | 1-Acyl-sn-glycero-3-phosphoglycerol (n-C12:0) + Water → laurate + Glycerophosphoglycerol + proton | cytoplasm | 3.1.1.5 | 563193.3.peg.2876 | -
Phospholipase A2 (phosphatidylglycerol, n-C14:0) | Water + Phosphatidylglycerol (ditetradecanoyl, n-C14:0) → 1-Acyl-sn-glycero-3-phosphoglycerol (n-C14:0) + proton + tetradecanoate (n-C14:0) | cytoplasm | 3.1.1.4 | 563193.3.peg.4056 | -
Lysophospholipase L1 (2-acylglycerophosphoglycerol, n-C14:0) | 1-Acyl-sn-glycero-3-phosphoglycerol (n-C14:0) + Water → Glycerophosphoglycerol + proton + tetradecanoate (n-C14:0) | cytoplasm | 3.1.1.5 | 563193.3.peg.2876 | -
Phospholipase A2 (phosphatidylglycerol, n-C14:1) | Water + Phosphatidylglycerol (ditetradec-7-enoyl, n-C14:1) → 1-Acyl-sn-glycero-3-phosphoglycerol (n-C14:1) + proton + tetradecenoate (n-C14:1) | cytoplasm | 3.1.1.4 | 563193.3.peg.4056 | -
Lysophospholipase L1 (2-acylglycerophosphoglycerol, n-C14:1) | 1-Acyl-sn-glycero-3-phosphoglycerol (n-C14:1) + Water → Glycerophosphoglycerol + proton + tetradecenoate (n-C14:1) | cytoplasm | 3.1.1.5 | 563193.3.peg.2876 | -
Phospholipase A2 (phosphatidylglycerol, n-C16:0) | Water + Phosphatidylglycerol (dihexadecanoyl, n-C16:0) → 1-Acyl-sn-glycero-3-phosphoglycerol (n-C16:0) + proton + Hexadecanoate (n-C16:0) | cytoplasm | 3.1.1.4 | 563193.3.peg.4056 | -
Lysophospholipase L1 (2-acylglycerophosphoglycerol, n-C16:0) | 1-Acyl-sn-glycero-3-phosphoglycerol (n-C16:0) + Water → Glycerophosphoglycerol + proton + Hexadecanoate (n-C16:0) | cytoplasm | 3.1.1.5 | 563193.3.peg.2876 | -
Phospholipase A2 (phosphatidylglycerol, n-C16:1) | Water + Phosphatidylglycerol (dihexadec-9-enoyl, n-C16:1) → 1-Acyl-sn-glycero-3-phosphoglycerol (n-C16:1) + proton + Hexadecenoate (n-C16:1) | cytoplasm | 3.1.1.4 | 563193.3.peg.4056 | -
Lysophospholipase L1 (2-acylglycerophosphoglycerol, n-C16:1) | 1-Acyl-sn-glycero-3-phosphoglycerol (n-C16:1) + Water → Glycerophosphoglycerol + proton + Hexadecenoate (n-C16:1) | cytoplasm | 3.1.1.5 | 563193.3.peg.2876 | -
Phospholipase A2 (phosphatidylglycerol, n-C18:0) | Water + Phosphatidylglycerol (dioctadecanoyl, n-C18:0) → 1-Acyl-sn-glycero-3-phosphoglycerol (n-C18:0) + proton + octadecanoate (n-C18:0) | cytoplasm | 3.1.1.4 | 563193.3.peg.4056 | -
Lysophospholipase L1 (2-acylglycerophosphoglycerol, n-C18:0) | 1-Acyl-sn-glycero-3-phosphoglycerol (n-C18:0) + Water → Glycerophosphoglycerol + proton + octadecanoate (n-C18:0) | cytoplasm | 3.1.1.5 | 563193.3.peg.2876 | -
Phospholipase A2 (phosphatidylglycerol, n-C18:1) | Water + Phosphatidylglycerol (dioctadec-11-enoyl, n-C18:1) → 1-Acyl-sn-glycero-3-phosphoglycerol (n-C18:1) + proton + octadecenoate (n-C18:1) | cytoplasm | 3.1.1.4 | 563193.3.peg.4056 | -
Lysophospholipase L1 (2-acylglycerophosphoglycerol, n-C18:1) | 1-Acyl-sn-glycero-3-phosphoglycerol (n-C18:1) + Water → Glycerophosphoglycerol + proton + octadecenoate (n-C18:1) | cytoplasm | 3.1.1.5 | 563193.3.peg.2876 | -